# Other types of O-glycan biosynthesis - Cordyceps militaris
KEGG pathway cmt00514
Organism: Cordyceps militaris (Eukaryotes > Fungi > Ascomycetes > Sordariomycetes)
The steps and any description are KEGG's general ones. This genome's genes are matched to them by orthology.
Class: Metabolism > Glycan biosynthesis and metabolism

O-linked glycosylation is the attachment of monosaccharides to the hydroxyl groups of amino acids, mostly serine and threonine, and is found in eukaryotes, archaea and bacteria. O-glycans exhibit diverse types of modifications where the innermost monosaccharide is N-acetylgalactosamine (map00512), mannose in mammals (map00515), and others (this map) including N-acetylglucosamine, fucose, glucose, galactose, mannose in yeast and arabinose in plants.

Reactions
- Dolichyl phosphate D-mannose + [Protein]-L-serine <=> Dolichyl phosphate + G13027 (R07620, EC 2.4.1.109). Catalysed by dolichyl-phosphate-mannose-protein mannosyltransferase: CCM_08903, CCM_09188, CCM_06553.
- GDP-D-mannose + G13027 <=> GDP + G10737 (R09300, EC 2.4.1.-). Catalysed by alpha 1,2-mannosyltransferase: CCM_00008.
- GDP-D-mannose + G10737 <=> GDP + G10842 (R09301, EC 2.4.1.-). Catalysed by alpha 1,2-mannosyltransferase: CCM_00008.
- GDP-D-mannose + G10842 <=> GDP + G10843 (R09302). Catalysed by alpha 1,3-mannosyltransferase: CCM_07808.
- GDP-D-mannose + G10843 <=> GDP + G11055 (R09303, EC 2.4.1.-). Catalysed by alpha 1,3-mannosyltransferase: CCM_07808.
